A KEGG organism pathway
Organism: Riemerella anatipestifer ATCC 11845 = DSM 15868 (Prokaryotes > Bacteria > Bacteroidota > Riemerella)
Genes are placed on KEGG's reference pathway by orthology. The organism may not use every step.

[Reaction sequence 1 (genes listed for only part of it)]
Step 1: GTP => 2,5-Diamino-6-(5-phospho-D-ribosylamino)pyrimidin-4(3H)-one. GTP + 4 H2O <=> Formate + 2,5-Diamino-6-(5-phospho-D-ribosylamino)pyrimidin-4(3H)-one + 2 Orthophosphate (R00425, EC 3.5.4.25). Catalysed by GTP cyclohydrolase II: Riean_1455; 3,4-dihydroxy 2-butanone 4-phosphate synthase / GTP cyclohydrolase II: Riean_1568.
Step 2: 2,5-Diamino-6-(5-phospho-D-ribosylamino)pyrimidin-4(3H)-one => 5-Amino-6-(5'-phosphoribosylamino)uracil. 2,5-Diamino-6-(5-phospho-D-ribosylamino)pyrimidin-4(3H)-one + H2O <=> 5-Amino-6-(5'-phosphoribosylamino)uracil + Ammonia (R03459, EC 3.5.4.26). Catalysed by diaminohydroxyphosphoribosylaminopyrimidine deaminase / 5-amino-6-(5-phosphoribosylamino)uracil reductase: Riean_1661.
Step 3: 5-Amino-6-(5'-phosphoribosylamino)uracil => 5-Amino-6-(5'-phospho-D-ribitylamino)uracil. 5-Amino-6-(5'-phospho-D-ribitylamino)uracil + NADP+ <=> 5-Amino-6-(5'-phosphoribosylamino)uracil + NADPH + H+ (R03458, EC 1.1.1.193). Catalysed by diaminohydroxyphosphoribosylaminopyrimidine deaminase / 5-amino-6-(5-phosphoribosylamino)uracil reductase: Riean_1661.
Step 4: 5-Amino-6-(5'-phospho-D-ribitylamino)uracil => 5-Amino-6-(1-D-ribitylamino)uracil. Reaction R07280. No gene is listed for this step.
Step 5: New starting compound: D-Ribulose 5-phosphate => L-3,4-Dihydroxybutan-2-one 4-phosphate. D-Ribulose 5-phosphate <=> L-3,4-Dihydroxybutan-2-one 4-phosphate + Formate (R07281, EC 4.1.99.12). Catalysed by 3,4-dihydroxy 2-butanone 4-phosphate synthase / GTP cyclohydrolase II: Riean_1568.
Step 6: 5-Amino-6-(1-D-ribitylamino)uracil + L-3,4-Dihydroxybutan-2-one 4-phosphate => 6,7-Dimethyl-8-(D-ribityl)lumazine. 5-Amino-6-(1-D-ribitylamino)uracil + L-3,4-Dihydroxybutan-2-one 4-phosphate <=> 6,7-Dimethyl-8-(D-ribityl)lumazine + 2 H2O + Orthophosphate (R04457, EC 2.5.1.78). Catalysed by 6,7-dimethyl-8-ribityllumazine synthase: Riean_1204.
Step 7: 6,7-Dimethyl-8-(D-ribityl)lumazine => Riboflavin. 2 6,7-Dimethyl-8-(D-ribityl)lumazine <=> Riboflavin + 5-Amino-6-(1-D-ribitylamino)uracil (R00066, EC 2.5.1.9). Catalysed by riboflavin synthase: Riean_1004.
Step 8: Riboflavin => FMN. ATP + Riboflavin <=> ADP + FMN (R00549, EC 2.7.1.26). Catalysed by riboflavin kinase / FMN adenylyltransferase: Riean_1704.
Step 9: FMN => FAD. ATP + FMN <=> Diphosphate + FAD (R00161, EC 2.7.7.2). Catalysed by riboflavin kinase / FMN adenylyltransferase: Riean_1704.

[Compounds on the reference map, across all species]
FAD; GTP; FMN; D-Ribulose 5-phosphate; Dimethylallyl diphosphate; Riboflavin; Ribitol; Reduced riboflavin; 5-Amino-6-(5'-phosphoribosylamino)uracil; 2,5-Diamino-6-(5-phospho-D-ribosylamino)pyrimidin-4(3H)-one; FADH2; Prenol; Lumichrome; Reduced FMN; Dimethylbenzimidazole; 6,7-Dimethyl-8-(D-ribityl)lumazine; 5-Amino-6-(5'-phospho-D-ribitylamino)uracil; 5-Amino-6-(1-D-ribitylamino)uracil; 7-Hydroxy-6-methyl-8-ribityllumazine; L-3,4-Dihydroxybutan-2-one 4-phosphate; 2-Amino-5-formylamino-6-(5-phospho-D-ribosylamino)pyrimidin-4(3H)-one; 2,5-Diamino-6-(5-phospho-D-ribitylamino)pyrimidin-4(3H)-one; Dimethylallyl phosphate; Prenylated FMNH2

Name of this pathway: Riboflavin metabolism - Riemerella anatipestifer ATCC 11845 = DSM 15868
KEGG pathway ran00740
Class: Metabolism > Metabolism of cofactors and vitamins

[Related pathways]
Pentose phosphate pathway; Pentose and glucuronate interconversions; Purine metabolism; Porphyrin metabolism; Terpenoid backbone biosynthesis
